# Cyanoamino acid metabolism - Azospirillum ramasamyi
KEGG pathway azm00460
Organism: Azospirillum ramasamyi (Prokaryotes > Bacteria > Alphaproteobacteria > Azospirillum)
Projected from a reference pathway through KEGG orthologs, so not all of it need apply to this organism.
Class: Metabolism > Metabolism of other amino acids

Reactions
- L-Asparagine => L-Aspartate. L-Asparagine + H2O <=> L-Aspartate + Ammonia (R00485, EC 3.5.1.1). Catalysed by L-asparaginase: DM194_14215, DM194_00190; L-asparaginase / beta-aspartyl-peptidase: DM194_20605.
- 3-Cyano-L-alanine => gamma-Glutamyl-beta-cyanoalanine. 3-Cyano-L-alanine + L-Glutamate <=> gamma-Glutamyl-beta-cyanoalanine + H2O (R03970, EC 2.3.2.2). Catalysed by gamma-glutamyltranspeptidase / glutathione hydrolase: DM194_09100, ggt (DM194_22210).
- 3-Aminopropiononitrile => gamma-Glutamyl-beta-aminopropiononitrile. 3-Aminopropiononitrile + L-Glutamate <=> gamma-Glutamyl-beta-aminopropiononitrile + H2O (R03971, EC 2.3.2.2). Catalysed by gamma-glutamyltranspeptidase / glutathione hydrolase: DM194_09100, ggt.
- Dhurrin => (S)-4-Hydroxymandelonitrile. Dhurrin + H2O <=> (S)-4-Hydroxymandelonitrile + beta-D-Glucose (R10035, EC 3.2.1.21). Catalysed by beta-glucosidase: DM194_22525, DM194_24840, DM194_24945, DM194_17915.
- Glycine <=> L-Serine. 5,10-Methylenetetrahydrofolate + Glycine + H2O <=> Tetrahydrofolate + L-Serine (R00945, EC 2.1.2.1). Catalysed by glycine hydroxymethyltransferase: glyA (DM194_03225).
- Prunasin => Mandelonitrile. Prunasin + H2O <=> Mandelonitrile + D-Glucose (R02558, EC 3.2.1.21). Catalysed by beta-glucosidase: DM194_22525, DM194_24840, DM194_24945, DM194_17915.
- Amygdalin => Prunasin. Prunasin + D-Glucose <=> Amygdalin + H2O (R02985, EC 3.2.1.21). Catalysed by beta-glucosidase: DM194_22525, DM194_24840, DM194_24945, DM194_17915.
- Lotaustralin => (2R)-2-Hydroxy-2-methylbutanenitrile. Lotaustralin + H2O <=> (2R)-2-Hydroxy-2-methylbutanenitrile + beta-D-Glucose (R10039, EC 3.2.1.21). Catalysed by beta-glucosidase: DM194_22525, DM194_24840, DM194_24945, DM194_17915.
- Linamarin => Acetone cyanohydrin. Linamarin + H2O <=> Acetone cyanohydrin + beta-D-Glucose (R10040, EC 3.2.1.21). Catalysed by beta-glucosidase: DM194_22525, DM194_24840, DM194_24945, DM194_17915.
